Pathway: Pertussis - Marmota marmota marmota (Alpine marmot)
KEGG pathway mmma05133
Organism: Marmota marmota marmota (Alpine marmot) (Eukaryotes > Animals > Mammals > Rodents)
Genes are placed on KEGG's reference pathway by orthology. The organism may not use every step.
Class: Human Diseases > Infectious disease: bacterial

Interactions and regulation (reference wiring, genes placed by orthology)
  ATP is linked to Rhoa/107142324 [RHOA]/107153326 [RHOA] (relation type not given).
  Rhoa/107142324 [RHOA]/107153326 [RHOA] indirectly activates Cfl2 group (Cfl2, Cfl1, 107144733 [CFL], 107161007 [CFL]).
  Potassium cation is linked to the complex of Casp1 + Nlrp3 + Pycard (relation type not given).
  The complex of Casp1 + Nlrp3 + Pycard activates Il1b.
  3',5'-Cyclic AMP is linked to Mapk14 group (Mapk14, Mapk13, 107134469 [P38], 107134485 [P38], 107160230 [P38]) and Mapk3/Mapk1 (relation type not given).
  Mapk14 group activates Fos/Jun by phosphorylation.
  Mapk3/Mapk1 activates Fos/Jun by phosphorylation.
  Serping1 inhibits the complex of C1r + C1s + C1qa/C1qb/C1qc.
  The complex of C1r + C1s + C1qa/C1qb/C1qc activates the complex of 107143751 [C4] + C2.
  The complex of 107143751 [C4] + C2 indirectly activates 107152133 [C5]/107152134 [C5].
  C4bpb/107140314 [C4BPA] inhibits 107143751 [C4].
  Irf1 induces expression of Il12a/Il12b.
  Irf8 induces expression of Il12a/Il12b.
  Tlr4 activates the complex of Myd88 + Tirap and Ticam2.
  Tlr4 indirectly activates Mapk3/Mapk1 and Gnai2/Gnai1/Gnai3 by phosphorylation.
  Gnai2/Gnai1/Gnai3 indirectly activates Mapk14 group, Mapk8 group (Mapk8, Mapk10, Mapk9, 107144171 [JNK]) and Mapk3/Mapk1 by phosphorylation.
  Mapk8 group activates Fos/Jun by phosphorylation.
  Myd88 activates the complex of Irak1 + Irak4.
  The complex of Irak1 + Irak4 activates Traf6.
  Traf6 indirectly activates Mapk14 group and Mapk8 group by phosphorylation.
  Traf6 indirectly activates Nfkb1/Rela.
  Nod1 indirectly activates Il1a/Il1b.
  Il1a/Il1b indirectly activates Nos2.

Genes
  C1r (107154925): complement C1r subcomponent [K01330; EC 3.4.21.41]
  C1s (107154926): complement C1s subcomponent [K01331; EC 3.4.21.42]
  C2 (107143589): complement C2 [K01332; EC 3.4.21.43]
  Casp1 (107145897): caspase-1 isoform X3 [K01370; EC 3.4.22.36]
  Calm2 (107137302): calmodulin-2 isoform X1 [K02183]
  Calml4 (107137985): LOW QUALITY PROTEIN: calmodulin-like protein 4 [K02183]
  Calm1 (107149860): calmodulin-1 [K02183]
  107150315: calmodulin-like [K02183]
  107150317: calmodulin-like protein 3 [K02183]
  Calm3 (107151326): calmodulin-3 [K02183]
  107153315: calmodulin-like [K02183]
  Calml6 (107155450): calmodulin-like protein 6 [K02183]
  Casp3 (107142678): caspase-3 isoform X1 [K02187; EC 3.4.22.56]
  107158031: caspase-3-like [K02187; EC 3.4.22.56]
  Nfkb1 (107141352): nuclear factor NF-kappa-B p105 subunit isoform X1 [K02580]
  Tnf (107143715): tumor necrosis factor [K03156]
  Traf6 (107135761): TNF receptor-associated factor 6 [K03175; EC 2.3.2.27]
  C1qa (107142146): complement C1q subcomponent subunit A isoform X1 [K03986]
  C1qb (107142148): complement C1q subcomponent subunit B [K03987]
  C1qc (107142147): complement C1q subcomponent subunit C [K03988]
  107143751: complement C4-A [K03989]
  107152133: complement C5-like isoform X1 [K03994]
  107152134: complement C5-like [K03994]
  Serping1 (107135841): C1 inhibitor [K04001]
  107140314: zona pellucida sperm-binding protein 3 receptor-like [K04002]
  C4bpb (107140597): complement component 4 binding protein beta [K04003]
  Mapk3 (107146562): mitogen-activated protein kinase 3 [K04371; EC 2.7.11.24]
  Mapk1 (107154676): mitogen-activated protein kinase 1 [K04371; EC 2.7.11.24]
  Fos (107149351): protein c-Fos [K04379]
  Il1a (107154163): interleukin-1 alpha [K04383]
  Cd14 (107141725): monocyte differentiation antigen CD14 [K04391]
  Casp7 (107149904): caspase-7 isoform X3 [K04397; EC 3.4.22.60]
  107144171: LOW QUALITY PROTEIN: mitogen-activated protein kinase 8-like [K04440; EC 2.7.11.24]
  Mapk8 (107153372): mitogen-activated protein kinase 8 isoform X1 [K04440; EC 2.7.11.24]
  Mapk10 (107153644): mitogen-activated protein kinase 10 isoform X1 [K04440; EC 2.7.11.24]
  Mapk9 (107159793): mitogen-activated protein kinase 9 isoform X1 [K04440; EC 2.7.11.24]
  107134469: mitogen-activated protein kinase 12 isoform X1 [K04441; EC 2.7.11.24]
  107134485: mitogen-activated protein kinase 11 [K04441; EC 2.7.11.24]
  Mapk14 (107143838): mitogen-activated protein kinase 14 isoform X1 [K04441; EC 2.7.11.24]
  Mapk13 (107143841): mitogen-activated protein kinase 13 isoform X3 [K04441; EC 2.7.11.24]
  107160230: mitogen-activated protein kinase 12-like isoform X1 [K04441; EC 2.7.11.24]
  Jun (107141712): transcription factor Jun [K04448]
  107142324: transforming protein RhoA-like [K04513]
  Rhoa (107143485): transforming protein RhoA [K04513]
  107153326: transforming protein RhoA-like [K04513]
  Il1b (107154164): interleukin-1 beta [K04519]
  Gnai2 (107143459): guanine nucleotide-binding protein G(i) subunit alpha-2 isoform X1 [K04630]
  Gnai1 (107144582): LOW QUALITY PROTEIN: guanine nucleotide-binding protein G(i) subunit alpha-1 [K04630]
  Gnai3 (107158616): guanine nucleotide-binding protein G(i) subunit alpha-3 [K04630]
  Myd88 (107145496): myeloid differentiation primary response protein MyD88 [K04729]
  Irak1 (107160297): interleukin-1 receptor-associated kinase 1 isoform X1 [K04730; EC 2.7.11.1]
  Irak4 (107148556): interleukin-1 receptor-associated kinase 4 isoform X1 [K04733; EC 2.7.11.1]
  Rela (107156942): transcription factor p65 [K04735]
  Ly96 (107142453): lymphocyte antigen 96 isoform X1 [K05400]
  Tirap (107153503): toll/interleukin-1 receptor domain-containing adapter protein isoform X1 [K05403]
  Il6 (107146026): interleukin-6 [K05405]
  Il12a (107143551): interleukin-12 subunit alpha [K05406]
  Ticam2 (107144766): TRIF-related adaptor molecule [K05409]
  Irf3 (107151239): interferon regulatory factor 3 isoform X1 [K05411]
  Il12b (107148164): interleukin-12 subunit beta [K05425]
  Il23a (107139832): interleukin-23 subunit alpha [K05426]
  Il10 (107140606): interleukin-10 [K05443]
  Cxcl5 (107158772): C-X-C motif chemokine 5/6 [K05506]
  Itgb1 (107140415): integrin beta-1 isoform X2 [K05719]
  107144733: cofilin-1-like [K05765]
  Cfl2 (107147186): cofilin-2 [K05765]
  Cfl1 (107156946): cofilin-1 [K05765]
  107161007: cofilin-1-like [K05765]
  Itgam (107146982): integrin alpha-M isoform X1 [K06461]
  Itgb2 (107136544): integrin beta-2 [K06464]
  Itga5 (107148757): integrin alpha 5 [K06484]
  Nod1 (107146143): nucleotide-binding oligomerization domain-containing protein 1 [K08727]
  Irf1 (107148116): interferon regulatory factor 1 [K09444]
  Cxcl8 (107158812): interleukin-8 [K10030]
  125611315: C-X-C motif chemokine 15-like [K10030]
  107154415: pulmonary surfactant-associated protein A-like isoform X1 [K10067]
  Irf8 (107150842): interferon regulatory factor 8 [K10155]
  Tlr4 (107152144): toll-like receptor 4 isoform X1 [K10160]
  Pycard (107147167): apoptosis-associated speck-like protein containing a CARD [K12799]
  Nlrp3 (107153226): NACHT, LRR and PYD domains-containing protein 3 isoform X1 [K12800]
  Nos2 (107155278): nitric oxide synthase, inducible isoform X2 [K13241; EC 1.14.13.39]
